Organism: Nocardiopsis alborubida. Proteins placed by automatic annotation (unreviewed entries).

Sub-pathway: N(2)-acetyl-L-ornithine from L-glutamate
Step 1 of 4: amino-acid N-acetyltransferase (EC 2.3.1.1); glutamate N-acetyltransferase (EC 2.3.1.35). Genes: argJ (HGB44_01715, A0A7X6M897)
  L-glutamate + acetyl-CoA = N-acetyl-L-glutamate + CoA + H(+) [RHEA:24292]
  N(2)-acetyl-L-ornithine + L-glutamate = N-acetyl-L-glutamate + L-ornithine [RHEA:15349]
Step 2 of 4: acetylglutamate kinase (EC 2.7.2.8). Genes: argB (HGB44_13820, A0A7X6MCH4)
  N-acetyl-L-glutamate + ATP = N-acetyl-L-glutamyl 5-phosphate + ADP [RHEA:14629]
Step 3 of 4: N-acetyl-gamma-glutamyl-phosphate reductase (EC 1.2.1.38). Genes: argC (HGB44_13810, A0A7X6RQB4)
  N-acetyl-L-glutamate 5-semialdehyde + phosphate + NADP(+) = N-acetyl-L-glutamyl 5-phosphate + NADPH + H(+) [RHEA:21588]
Step 4 of 4: acetylornithine transaminase (EC 2.6.1.11). Genes: argD (HGB44_13825, A0A7X6MFH3)
  N(2)-acetyl-L-ornithine + 2-oxoglutarate = N-acetyl-L-glutamate 5-semialdehyde + L-glutamate [RHEA:18049]

Sub-pathway: carbamoyl phosphate from bicarbonate
Step 1 of 1: carbamoyl-phosphate synthase (glutamine-hydrolyzing) (EC 6.3.5.5). Genes: carA (HGB44_13635, A0A7X6MD09)
  hydrogencarbonate + L-glutamine + 2 ATP + H2O = carbamoyl phosphate + L-glutamate + 2 ADP + phosphate + 2 H(+) [RHEA:18633]
  L-glutamine + H2O = L-glutamate + NH4(+) [RHEA:15889]
Step 1 of 1: carbamoyl-phosphate synthase (glutamine-hydrolyzing) (EC 6.3.5.5); carbamoyl-phosphate synthase (ammonia) (EC 6.3.4.16). Genes: carB (HGB44_13640, A0A7X6MCJ0)
  hydrogencarbonate + L-glutamine + 2 ATP + H2O = carbamoyl phosphate + L-glutamate + 2 ADP + phosphate + 2 H(+) [RHEA:18633]
  hydrogencarbonate + NH4(+) + 2 ATP = carbamoyl phosphate + 2 ADP + phosphate + 2 H(+) [RHEA:18029]

Sub-pathway: L-arginine from L-ornithine and carbamoyl phosphate
Step 2 of 3: argininosuccinate synthase (EC 6.3.4.5). Genes: argG (HGB44_04900, A0A7X6MC63)
  L-citrulline + L-aspartate + ATP = 2-(N(omega)-L-arginino)succinate + AMP + diphosphate + H(+) [RHEA:10932]
Step 3 of 3: argininosuccinate lyase (EC 4.3.2.1). Genes: argH (HGB44_13840, A0A7X6MC69)
  2-(N(omega)-L-arginino)succinate = fumarate + L-arginine [RHEA:24020]

Not placed at a step:
Other members. Genes: argR (HGB44_13835, A0A7X6MFS2)

Pathway: L-arginine biosynthesis (amino-acid biosynthesis) in Nocardiopsis alborubida.
